FMN biosynthesis in Sporormia fimetaria CBS 119925

Class: Cofactor biosynthesis. Proteins placed by automatic annotation (unreviewed entries).

Sub-pathway: FMN from riboflavin (ATP route)
Step 1 of 1: riboflavin kinase (EC 2.7.1.26). Genes: M011DRAFT_520521 (A0A6A6V4A5)
  riboflavin + ATP = FMN + ADP + H(+) [RHEA:14357]
